Protein biosynthesis > mRNA quality control > NGD No-Go Decay
Avicennia marina, MapMan bin assignment (PLAZA 5.0)

Identifier: 17.3.3
Parent bin: Protein biosynthesis > mRNA quality control
Child terms with annotated genes: Protein biosynthesis > mRNA quality control > NGD No-Go Decay > DOM34-HBS1 aberrant mRNA detection complex (3); Protein biosynthesis > mRNA quality control > NGD No-Go Decay > Ribosome-associated Quality Control (RQC) complex (3); Protein biosynthesis > mRNA quality control > NGD No-Go Decay > peptidyl-tRNA hydrolase (VMS1) (1)

Protein biosynthesis > mRNA quality control > NGD No-Go Decay > DOM34-HBS1 aberrant mRNA detection complex (3):
MSTRG.21307, MSTRG.4317, MSTRG.9020

Protein biosynthesis > mRNA quality control > NGD No-Go Decay > Ribosome-associated Quality Control (RQC) complex (3):
MSTRG.21753 MSTRG.10869 MSTRG.21246

Protein biosynthesis > mRNA quality control > NGD No-Go Decay > peptidyl-tRNA hydrolase (VMS1) (1):
MSTRG.17205
